# Protein biosynthesis > organelle machinery > mitochondrial ribosome > large ribosomal subunit proteome > component mtRPL11

Organism: Zostera marina
Source: MapMan bin assignment (PLAZA 5.0)

Genes assigned to this bin (1):
- Zosma04g23200

Identifier: 17.7.1.1.11
Parent bin: Protein biosynthesis > organelle machinery > mitochondrial ribosome > large ribosomal subunit proteome
